Phosphotransferase system (PTS) - Pseudomonas gorinensis
KEGG pathway psk02060
Organism: Pseudomonas gorinensis (Prokaryotes > Bacteria > other Gammaproteobacteria > Pseudomonas)
Projected from a reference pathway through KEGG orthologs, so not all of it need apply to this organism.
Class: Environmental Information Processing > Membrane transport

The phosphoenolpyruvate (PEP)-dependent phosphotransferase system (PTS) is a major mechanism used by bacteria for uptake of carbohydrates, particularly hexoses, hexitols, and disaccharides, where the source of energy is from PEP. The PTS consists of two general components, enzyme I (EI) and histidine phosphocarrier protein (HPr), and of membrane-bound sugar specific permeases (enzymes II). Each enzyme II (EII) complex consists of one or two hydrophobic integral membrane domains (domains C and D) and two hydrophilic domains (domains A and B). EII complexes may exist as distinct proteins or as a single multidomain protein. The PTS catalyzes the uptake of carbohydrates and their conversion into their respective phosphoesters during transport. There are four successive phosphoryl transfers in the PTS. Initial autophosphorylation of EI, using PEP as a substrate, is followed by transfer of the phosphoryl group from EI to HPr. EIIA catalyzes the self-phosphoryl transfer from HPr after which the phosphoryl group is transferred to histidine or cysteine residues of EIIB. The sugar is transported through the membrane-bound EIIC and is phosphorylated by the appropriate sugar-specific EIIB.

## Interactions and regulation (reference wiring, genes placed by orthology)
Key: -> activation, -| inhibition, => induced expression, =| repressed expression, --- binding, -+- dissociation, ..> indirect effect, -/- lost interaction, ... state change.
U771_05205 [fruB]/U771_26090 [fruB]/U771_26060 [fruB] -> U771_05215 [fruA] (phosphorylation)
U771_05210 [fruK] is linked to beta-D-Fructose 1,6-bisphosphate (relation type not given)
N-Acetyl-D-glucosamine is linked to U771_26065 [nagE] (relation type not given)
U771_26065 [nagE] is linked to N-Acetyl-D-glucosamine 6-phosphate (relation type not given)
U771_30105 [ptsP] -> U771_05600 [ptsO] (phosphorylation)
U771_05600 [ptsO] -> U771_05610 [ptsN] (phosphorylation)
Nitrogen is linked to U771_05610 [ptsN] (relation type not given)
alpha,alpha-Trehalose is linked to U771_26105 [treB] (relation type not given)
U771_26105 [treB] is linked to alpha,alpha'-Trehalose 6-phosphate (relation type not given)
Cellobiose/Chitobiose is linked to U771_18855 [celB] (relation type not given)
U771_18855 [celB] is linked to N,N'-Diacetylchitobiose 6'-phosphate/6-Phospho-beta-D-glucosyl-(1,4)-D-glucose (relation type not given)

## Genes
U771_26065: N-acetyl-D-glucosamine phosphotransferase system transporter [K02804; EC 2.7.1.193]
U771_26105: trehalose permease IIC protein [K02819; EC 2.7.1.201]
U771_18855: PTS sugar transporter subunit IIC [K02761]
U771_05205: PTS fructose transporter subunit IIA [K23993; EC 2.7.3.9, 2.7.1.202]
U771_26090: PTS mannose transporter subunit IIC [K23993; EC 2.7.3.9, 2.7.1.202]
U771_26060: N-acetyl-D-glucosamine phosphotransferase system transporter [K23993; EC 2.7.3.9, 2.7.1.202]
U771_05215: PTS fructose transporter subunit IIBC [K02770; EC 2.7.1.202]
U771_05210: 1-phosphofructokinase [K00882; EC 2.7.1.56]
U771_30105: phosphoenolpyruvate-protein phosphotransferase [K08484; EC 2.7.3.9]
U771_05600: phosphocarrier protein HPr [K08485]
U771_05610: PTS fructose transporter subunit IIA [K02806; EC 2.7.1.-]

## Compounds on the reference map, across all species
Pyruvate; D-Glucose; Ascorbate; Phosphoenolpyruvate; Sucrose; D-Glucose 6-phosphate; D-Fructose; D-Galactose; N-Acetyl-D-glucosamine; D-Mannose; Cellobiose; Maltose; Lactose; D-Mannose 6-phosphate; D-Glucosamine; D-Glucosamine 6-phosphate; D-Fructose 1,6-bisphosphate; N-Acetyl-D-glucosamine 6-phosphate; Mannitol; D-Mannitol 1-phosphate; alpha,alpha'-Trehalose 6-phosphate; Nitrogen; D-Sorbitol; alpha,alpha-Trehalose; D-Fructose 1-phosphate; Sorbitol 6-phosphate; D-Galactose 6-phosphate; N-Acetyl-D-galactosamine; Salicin; Sorbose; Chitobiose; Galactitol; D-Glucoside; D-Galactosamine; N-Acetylmuramate; Sorbose 1-phosphate; Maltose 6'-phosphate; 2-Amino-2-deoxy-D-gluconate; 6-Phospho-beta-D-glucosyl-(1,4)-D-glucose; Lactose 6'-phosphate; Arbutin; Arbutin 6-phosphate; Salicin 6-phosphate; Galactitol 1-phosphate; N-Acetyl-D-galactosamine 6-phosphate; D-Galactosamine 6-phosphate; 2-O-(alpha-D-Mannosyl)-D-glycerate; L-Ascorbate 6-phosphate; Fructoselysine; Fructoselysine 6-phosphate; Sucrose 6-phosphate; N-Acetylmuramic acid 6-phosphate; 2-O-(6-Phospho-alpha-mannosyl)-D-glycerate; D-Glucosaminate-6-phosphate; Glucoselysine; Glucoselysine-6-phosphate; N,N'-Diacetylchitobiose 6'-phosphate

## Related pathways
Fructose and mannose metabolism
